Organism: Flavobacterium gillisiae. Proteins placed by automatic annotation (unreviewed entries).

Sub-pathway: protein N(6)-(lipoyl)lysine from octanoyl-[acyl-carrier-protein]
Step 1 of 2: lipoyl(octanoyl) transferase (EC 2.3.1.181). Genes: lipB (SAMN05443667_101516, A0A1H3XHA6)
  octanoyl-[ACP] + L-lysyl-[protein] = N(6)-octanoyl-L-lysyl-[protein] + holo-[ACP] + H(+) [RHEA:17665]
Step 2 of 2: lipoyl synthase (EC 2.8.1.8). Genes: lipA (SAMN05443667_111104, A0A1H4F015)
  [[Fe-S] cluster scaffold protein carrying a second [4Fe-4S](2+) cluster] + N(6)-octanoyl-L-lysyl-[protein] + 2 oxidized [2Fe-2S]-[ferredoxin] + 2 S-adenosyl-L-methionine + 4 H(+) = [[Fe-S] cluster scaffold protein] + N(6)-[(R)-dihydrolipoyl]-L-lysyl-[protein] + 4 Fe(3+) + 2 hydrogen sulfide + 2 5'-deoxyadenosine + 2 L-methionine + 2 reduced [2Fe-2S]-[ferredoxin] [RHEA:16585]

Pathway: protein lipoylation via endogenous pathway (protein modification) in Flavobacterium gillisiae.
